A KEGG organism pathway
Organism: Neisseria perflava (Prokaryotes > Bacteria > Betaproteobacteria > Neisseria)
The steps and any description are KEGG's general ones. This genome's genes are matched to them by orthology.

Reactions:
* D-Glucose 1-phosphate => UDP-glucose. UTP + D-Glucose 1-phosphate <=> Diphosphate + UDP-glucose (R00289, EC 2.7.7.9). Catalysed by UTP--glucose-1-phosphate uridylyltransferase: galU (LPB400_08695).
* D-Ribulose 5-phosphate <=> D-Xylulose 5-phosphate (R01529, EC 5.1.3.1). Catalysed by ribulose-phosphate 3-epimerase: rpe (LPB400_08085).

The pathway described above: Pentose and glucuronate interconversions - Neisseria perflava
KEGG pathway npf00040
Class: Metabolism > Carbohydrate metabolism
